Malonyl-CoA biosynthesis in Methylocapsa palsarum

Class: Lipid metabolism. Proteins placed by automatic annotation (unreviewed entries).

Sub-pathway: malonyl-CoA from acetyl-CoA
Step 1 of 1: biotin carboxylase (EC 6.3.4.14). Genes: SAMN05444581_102178 (A0A1I3WX18)
  N(6)-biotinyl-L-lysyl-[protein] + hydrogencarbonate + ATP = N(6)-carboxybiotinyl-L-lysyl-[protein] + ADP + phosphate + H(+) [RHEA:13501]
Step 1 of 1: acetyl-CoA carboxytransferase (EC 2.1.3.15). Genes: accA (SAMN05444581_10861, A0A1I3ZPC7), accD (SAMN05444581_108177, A0A1I3ZVF2)
  N(6)-carboxybiotinyl-L-lysyl-[protein] + acetyl-CoA = N(6)-biotinyl-L-lysyl-[protein] + malonyl-CoA [RHEA:54728]
